Fatty acid biosynthesis in Ramlibacter humi

Class: Lipid metabolism. Proteins placed by automatic annotation (unreviewed entries).

Member: enoyl-[acyl-carrier-protein] reductase (NADH) (EC 1.3.1.9). Genes: fabI (EZ216_03630, A0A4Z0C9H9)
  a 2,3-saturated acyl-[ACP] + NAD(+) = a (2E)-enoyl-[ACP] + NADH + H(+) [RHEA:10240]
Member: beta-ketoacyl-[acyl-carrier-protein] synthase III (EC 2.3.1.180). Genes: fabH (EZ216_10445, A0A4Z0C1B9)
  malonyl-[ACP] + acetyl-CoA + H(+) = 3-oxobutanoyl-[ACP] + CO2 + CoA [RHEA:12080]
Member: 3-oxoacyl-[acyl-carrier-protein] reductase (EC 1.1.1.100). Genes: fabG (EZ216_10455, A0A4Z0BXI7)
  a (3R)-hydroxyacyl-[ACP] + NADP(+) = a 3-oxoacyl-[ACP] + NADPH + H(+) [RHEA:17397]
Member: beta-ketoacyl-[acyl-carrier-protein] synthase I (EC 2.3.1.41); beta-ketoacyl-[acyl-carrier-protein] synthase II (EC 2.3.1.179). Genes: fabF (EZ216_10465, A0A4Z0C1D6)
  a fatty acyl-[ACP] + malonyl-[ACP] + H(+) = a 3-oxoacyl-[ACP] + holo-[ACP] + CO2 [RHEA:22836]
  (9Z)-hexadecenoyl-[ACP] + malonyl-[ACP] + H(+) = 3-oxo-(11Z)-octadecenoyl-[ACP] + holo-[ACP] + CO2 [RHEA:55040]
Other members. Genes: EZ216_20645 (A0A4Z0BD86), acpP (EZ216_10460, A0A4Z0C0I0)
